Archaeal ribosomal proteins in Herbinix luporum SD1D

Genome GCF_900070325.1 (Clostridia); 2 of 33 orthologous groups present.

- Rpl7Ae, Ribosomal protein L7Ae (RNA K-turn-binding protein) (COG1358): SD1D_RS04535 (WP_058257824.1, 104 aa)
- RPL14A, Ribosomal protein L14E/L6E/L27E (COG2163): SD1D_RS01680 (WP_058257317.1, 93 aa)
Not found in this genome: RPP1A (COG2058), RPL13 (COG4352), RPL15A (COG1632), RPL18A (COG1727), RPL19A (COG2147), RPL20A (COG2157), RPL21A (COG2139), RPL24A (COG2075), RPL30E (COG1911), RPL31A (COG2097), Rpl32e (COG1717), RPL34A (COG2174), Rpl35A (COG2451), RPL43A (COG1997), RPL37A (COG2126), RPL39 (COG2167), RPL40A (COG1552), RPL42A (COG1631), RPS3A (COG1890), RPS4A (COG1471), RPS6A (COG2125), RPS8A (COG2007), RPS17A (COG1383), RPS19A (COG2238), RPS24A (COG2004), RPS25 (COG4901), RPS26B (COG4830), RPS27ae (COG1998), RPS27A (COG2051), RPS28A (COG2053), RPS30 (COG4919)
